Pathway: Propanoate metabolism - Microbacterium phoenicis
KEGG pathway mphb00640
Organism: Microbacterium phoenicis (Prokaryotes > Bacteria > Actinomycetota > Microbacterium)
Projected from a reference pathway through KEGG orthologs, so not all of it need apply to this organism.
Only part of this genome's gene assignments is listed here.
Class: Metabolism > Carbohydrate metabolism

## Reactions
(2S,3R)-3-Hydroxybutane-1,2,3-tricarboxylate <=> Succinate. (2S,3R)-3-Hydroxybutane-1,2,3-tricarboxylate <=> Pyruvate + Succinate (R00409, EC 4.1.3.30). Catalysed by methylisocitrate lyase: prpB (ABCU91_00840).
Propanoyl-CoA <=> Propionyladenylate. Propionyladenylate + CoA <=> AMP + Propanoyl-CoA (R00926, EC 6.2.1.1). Catalysed by acetyl-CoA synthetase: acs (ABCU91_06470), acs (ABCU91_09395).
Propionyladenylate <=> Propanoate. ATP + Propanoate <=> Diphosphate + Propionyladenylate (R01354, EC 6.2.1.1). Catalysed by acetyl-CoA synthetase: acs.
Enzyme N6-(dihydrolipoyl)lysine => Enzyme N6-(lipoyl)lysine. Enzyme N6-(dihydrolipoyl)lysine + NAD+ <=> Enzyme N6-(lipoyl)lysine + NADH + H+ (R07618, EC 1.8.1.4). Catalysed by dihydrolipoyl dehydrogenase: lpdA (ABCU91_07750), lpdA (ABCU91_08960).
Succinate <=> Succinyl-CoA. ATP + Succinate + CoA <=> ADP + Orthophosphate + Succinyl-CoA (R00405, EC 6.2.1.5). Catalysed by succinyl-CoA synthetase alpha subunit: sucD (ABCU91_14555); succinyl-CoA synthetase beta subunit: sucC (ABCU91_14560).
